DNA damage response > homologous recombination repair (HR) > Smc5-Smc6 complex > NSE1-NSE3-NSE4 subcomplex > Kleisin-like bridging component NSE4
Punica granatum, MapMan bin assignment (PLAZA 5.0)

Identifier: 14.3.6.2.1
Parent bin: DNA damage response > homologous recombination repair (HR) > Smc5-Smc6 complex > NSE1-NSE3-NSE4 subcomplex

Genes assigned to this bin (1):
- PGR119G1859
